# Terpenoid backbone biosynthesis - Cereibacter sphaeroides KD131
KEGG pathway rsk00900
Organism: Cereibacter sphaeroides KD131 (Prokaryotes > Bacteria > Alphaproteobacteria > Cereibacter)
The steps and any description are KEGG's general ones. This genome's genes are matched to them by orthology.
Class: Metabolism > Metabolism of terpenoids and polyketides

C5 isoprenoid biosynthesis, non-mevalonate pathway (module M00096, complete in this genome):
1. D-Glyceraldehyde 3-phosphate + Pyruvate <=> 1-Deoxy-D-xylulose 5-phosphate. Pyruvate + D-Glyceraldehyde 3-phosphate <=> 1-Deoxy-D-xylulose 5-phosphate + CO2 (R05636, EC 2.2.1.7). Catalysed by 1-deoxy-D-xylulose-5-phosphate synthase: RSKD131_1579, RSKD131_2530.
2. 1-Deoxy-D-xylulose 5-phosphate => 2-C-Methyl-D-erythritol 4-phosphate. 2-C-Methyl-D-erythritol 4-phosphate + NADP+ <=> 1-Deoxy-D-xylulose 5-phosphate + NADPH + H+ (R05688, EC 1.1.1.267). Catalysed by 1-deoxy-D-xylulose-5-phosphate reductoisomerase: RSKD131_1025.
3. 2-C-Methyl-D-erythritol 4-phosphate => 4-(Cytidine 5'-diphospho)-2-C-methyl-D-erythritol. 2-C-Methyl-D-erythritol 4-phosphate + CTP <=> 4-(Cytidine 5'-diphospho)-2-C-methyl-D-erythritol + Diphosphate (R05633, EC 2.7.7.60). Catalysed by 2-C-methyl-D-erythritol 4-phosphate cytidylyltransferase: RSKD131_1125.
4. 4-(Cytidine 5'-diphospho)-2-C-methyl-D-erythritol => 2-Phospho-4-(cytidine 5'-diphospho)-2-C-methyl-D-erythritol. 4-(Cytidine 5'-diphospho)-2-C-methyl-D-erythritol + ATP <=> 2-Phospho-4-(cytidine 5'-diphospho)-2-C-methyl-D-erythritol + ADP (R05634, EC 2.7.1.148). Catalysed by 4-diphosphocytidyl-2-C-methyl-D-erythritol kinase: RSKD131_0082.
5. 2-Phospho-4-(cytidine 5'-diphospho)-2-C-methyl-D-erythritol => 2-C-Methyl-D-erythritol 2,4-cyclodiphosphate. 2-Phospho-4-(cytidine 5'-diphospho)-2-C-methyl-D-erythritol <=> 2-C-Methyl-D-erythritol 2,4-cyclodiphosphate + CMP (R05637, EC 4.6.1.12). Catalysed by 2-C-methyl-D-erythritol 2,4-cyclodiphosphate synthase: RSKD131_1126.
6. 2-C-Methyl-D-erythritol 2,4-cyclodiphosphate => 1-Hydroxy-2-methyl-2-butenyl 4-diphosphate. 2-C-Methyl-D-erythritol 2,4-cyclodiphosphate + 2 Reduced ferredoxin <=> 1-Hydroxy-2-methyl-2-butenyl 4-diphosphate + H2O + 2 Oxidized ferredoxin (R08689, EC 1.17.7.1). Catalysed by (E)-4-hydroxy-3-methylbut-2-enyl-diphosphate synthase: RSKD131_1305. Alternatively: 1-Hydroxy-2-methyl-2-butenyl 4-diphosphate + H2O + Oxidized flavodoxin <=> 2-C-Methyl-D-erythritol 2,4-cyclodiphosphate + Reduced flavodoxin (R10859, EC 1.17.7.3). Catalysed by (E)-4-hydroxy-3-methylbut-2-enyl-diphosphate synthase: RSKD131_1305.
7. 1-Hydroxy-2-methyl-2-butenyl 4-diphosphate => Isopentenyl diphosphate. 1-Hydroxy-2-methyl-2-butenyl 4-diphosphate + 2 Reduced ferredoxin + 2 H+ <=> Isopentenyl diphosphate + 2 Oxidized ferredoxin + H2O (R05884, EC 1.17.7.4). Catalysed by 4-hydroxy-3-methylbut-2-en-1-yl diphosphate reductase: RSKD131_3066.
8. Isopentenyl diphosphate <=> Dimethylallyl diphosphate (R01123, EC 5.3.3.2). Catalysed by isopentenyl-diphosphate Delta-isomerase: RSKD131_1602.

C10-C20 isoprenoid biosynthesis, bacteria (module M00364, complete in this genome):
1. Dimethylallyl diphosphate + Isopentenyl diphosphate => Geranyl diphosphate. Dimethylallyl diphosphate + Isopentenyl diphosphate <=> Diphosphate + Geranyl diphosphate (R01658, EC 2.5.1.1). Catalysed by farnesyl diphosphate synthase: RSKD131_2531; geranylgeranyl diphosphate synthase, type II: RSKD131_1592.
2. Geranyl diphosphate + Isopentenyl diphosphate => trans,trans-Farnesyl diphosphate. Geranyl diphosphate + Isopentenyl diphosphate <=> Diphosphate + trans,trans-Farnesyl diphosphate (R02003, EC 2.5.1.10). Catalysed by farnesyl diphosphate synthase: RSKD131_2531; geranylgeranyl diphosphate synthase, type II: RSKD131_1592.
3. trans,trans-Farnesyl diphosphate + Isopentenyl diphosphate => Geranylgeranyl diphosphate. trans,trans-Farnesyl diphosphate + Isopentenyl diphosphate <=> Diphosphate + Geranylgeranyl diphosphate (R02061, EC 2.5.1.29). Catalysed by geranylgeranyl diphosphate synthase, type II: RSKD131_1592.

Further reactions:
* Acetyl-CoA <=> Acetoacetyl-CoA. 2 Acetyl-CoA <=> CoA + Acetoacetyl-CoA (R00238, EC 2.3.1.9). Catalysed by acetyl-CoA C-acetyltransferase: RSKD131_0513, RSKD131_2104, RSKD131_2752, RSKD131_3358.
* trans-Anhydromevalonate 5-phosphate => Isopentenyl phosphate. trans-Anhydromevalonate 5-phosphate <=> Isopentenyl phosphate + CO2 (R12895, EC 4.1.1.126). Catalysed by flavin prenyltransferase: RSKD131_1800.
* 1-Hydroxy-2-methyl-2-butenyl 4-diphosphate => Dimethylallyl diphosphate. Dimethylallyl diphosphate + 2 Oxidized ferredoxin + H2O <=> 1-Hydroxy-2-methyl-2-butenyl 4-diphosphate + 2 Reduced ferredoxin + 2 H+ (R08210, EC 1.17.7.4). Catalysed by 4-hydroxy-3-methylbut-2-en-1-yl diphosphate reductase: RSKD131_3066.
* trans,trans-Farnesyl diphosphate => di-trans,poly-cis-Undecaprenyl diphosphate. trans,trans-Farnesyl diphosphate + 8 Isopentenyl diphosphate <=> di-trans,poly-cis-Undecaprenyl diphosphate + 8 Diphosphate (R06447, EC 2.5.1.31). Catalysed by undecaprenyl diphosphate synthase: RSKD131_1023.
* trans,trans-Farnesyl diphosphate => all-trans-Octaprenyl diphosphate. trans,trans-Farnesyl diphosphate + 5 Isopentenyl diphosphate <=> all-trans-Octaprenyl diphosphate + 5 Diphosphate (R09248, EC 2.5.1.90). Catalysed by octaprenyl-diphosphate synthase: RSKD131_2109.
* Geranylgeranyl diphosphate => Phytyl diphosphate. Geranylgeranyl diphosphate + 3 H+ + 3 NADPH <=> Phytyl diphosphate + 3 NADP+ (R02063, EC 1.3.1.83). Catalysed by geranylgeranyl diphosphate/geranylgeranyl-bacteriochlorophyllide a reductase: RSKD131_1603.

Modules complete in this genome:
* C10-C20 isoprenoid biosynthesis, bacteria (M00364)
* C5 isoprenoid biosynthesis, non-mevalonate pathway (M00096)
